11-oxyandrogens biosynthesis in Laminaria digitata
Subsystem of phaeogem Laminaria digitata MALE, a genome-scale metabolic model of Laminaria digitata. It holds 5 reactions and 2 genes.

- 3-β-hydroxyandrost-5-en-17-one + NADPH + H+ => androstenediol + NADP+ in the cytosol. Androst-5-ene-3beta,17beta-diol:NADP+ oxidoreductase, encoded by L_digitata_M_contig150739_1_1.
- NADPH + 11-oxoandrostenedione + H+ => 11-oxotestosterone + NADP+ in the cytosol. RXN-21984, encoded by L_digitata_M_contig150739_1_1.
- 17β-hydroxyandrost-5-en-3-one => testosterone in the cytosol. RXN-21989, encoded by L_digitata_M_contig99330_1_1.
- 11-oxo-5α-androstanedione + NADPH + H+ => 11-oxodihydrotestosterone + NADP+ in the cytosol. RXN-22006, encoded by L_digitata_M_contig150739_1_1.
- androst-5-ene-3,17-dione => androstenedione in the cytosol. 5-androstene-3,17-dione delta5-delta4-isomerase, encoded by L_digitata_M_contig99330_1_1.